Organism: Glycine max
Source: MapMan bin assignment (PLAZA 5.0)

Genes assigned to this bin (1):
- LOC100820364 (uncharacterized LOC100820364)

MapMan bin: Lipid metabolism > glycerolipid biosynthesis > phosphatidylglycerol > phosphatidylglycerophosphate phosphatase (PGPP)
Identifier: 5.2.7.3
Parent bin: Lipid metabolism > glycerolipid biosynthesis > phosphatidylglycerol
